Phospholipid metabolism in Lysobacter enzymogenes

Class: Lipid metabolism. Proteins placed by automatic annotation (unreviewed entries).

Member: acyl phosphate:glycerol-3-phosphate acyltransferase (EC 2.3.1.275). Genes: plsY (GLE_4337, A0A0S2DM51)
  an acyl phosphate + sn-glycerol 3-phosphate = a 1-acyl-sn-glycero-3-phosphate + phosphate [RHEA:34075]
